Nucleotide excision repair - Haloferax mediterranei
KEGG pathway hme03420
Organism: Haloferax mediterranei (Prokaryotes > Archaea > Methanobacteriota > Haloferax)
Projected from a reference pathway through KEGG orthologs, so not all of it need apply to this organism.
Class: Genetic Information Processing > Replication and repair

## Genes
  uvrA (HFX_0359): excinuclease ABC chain A [K03701]
  uvrB (HFX_0027): excinuclease ABC subunit B [K03702]
  uvrC (HFX_3025): UvrABC system protein C [K03703]
  uvrD (HFX_0382): DNA helicase II / ATP-dependent DNA helicase PcrA [K03657; EC 5.6.2.4]
  ligA (HFX_3019): DNA ligase (NAD) [K01972; EC 6.5.1.2]
  ssl2 (HFX_1815): putative DNA repair helicase [K10843; EC 5.6.2.4]
  rad3B (HFX_0039): DNA repair helicase-like protein [K10844; EC 5.6.2.3]
  dinG (HFX_1430): helicase / DNA excision repair protein ERCC-2 [K10844; EC 5.6.2.3]
  rpaB (HFX_0492): replication factor A [K07466]
  dnaN (HFX_0176): DNA polymerase sliding clamp [K04802]
  lig (HFX_1625): DNA ligase (ATP) [K10747; EC 6.5.1.1, 6.5.1.6, 6.5.1.7]
